Organism: Homo sapiens

Predicted complexes listed under this subunit:
- RASSF7, [this subunit] [hu.MAP, hu.MAP2]
- [this subunit], RASSF8, FRMD6 [hu.MAP2, hu.MAP3]

Subunit: TP53BP2